Integrated stress response (ISR) signaling pathway - Providencia hangzhouensis
KEGG pathway phag04156
Organism: Providencia hangzhouensis (Prokaryotes > Bacteria > Enterobacteria > Providencia)
Derived from the reference map by orthology, which does not show that the pathway is active here.
Class: Cellular Processes > Cell growth and death

Genes
* htpG (PZ638_05215): molecular chaperone HtpG [K04079]
* PZ638_15430: tRNA-Met [K14230]
* PZ638_15450: tRNA-Met [K14230]
* PZ638_16025: tRNA-Met [K14230]
* PZ638_16030: tRNA-Met [K14230]
* PZ638_16035: tRNA-Met [K14230]
* PZ638_16710: tRNA-Ile [K14230]
* PZ638_19050: tRNA-Met [K14230]
* dnaK (PZ638_03220): molecular chaperone DnaK [K04043]
* groL (PZ638_17445): chaperonin GroEL [K04077; EC 5.6.1.7]
